N-acetylmuramate degradation in Friedmanniella luteola

Class: Amino-sugar metabolism. Proteins placed by automatic annotation (unreviewed entries).

Member: N-acetylmuramic acid 6-phosphate etherase (EC 4.2.1.126). Genes: murQ (SAMN04488543_0531, A0A1H1M2W3)
  N-acetyl-D-muramate 6-phosphate + H2O = N-acetyl-D-glucosamine 6-phosphate + (R)-lactate [RHEA:26410]
